Gemmobacter-aquarius (paromita98/RECONSTRUCTION-OF-GENOME-SCALE-METABOLIC-MODEL): cholesterol degradation to androstenedione II (cholesterol dehydrogenase)
Organism: Paragemmobacter aquarius
44 reactions and 2 genes.

reaction | equation | compartment | EC | gene rule | PMID
rxn00598_c0: Succinyl-CoA:acetyl-CoA C-acyltransferase | CoA + 3-Oxoadipyl-CoA => Acetyl-CoA + Succinyl-CoA | cytosol | 2.3.1.9, 2.3.1.16 | - | -
rxn00676_c0: acetyl-CoA:propanoyl-CoA 2-C-acetyltransferase | Acetyl-CoA + Propionyl-CoA <=> CoA + 2-Methylacetoacetyl-CoA | cytosol | 2.3.1.9, 2.3.1.16 | - | -
rxn00874_c0: butanoyl-CoA:acetyl-CoA C-butanoyltransferase | Acetyl-CoA + Butyryl-CoA <=> CoA + 3-Oxohexanoyl-CoA | cytosol | 2.3.1.9, 2.3.1.16 | - | -
rxn03249_c0: (S)-Hydroxyhexanoyl-CoA:NAD+ oxidoreductase | NAD + (S)-Hydroxyhexanoyl-CoA <=> H+ + NADH + 3-Oxohexanoyl-CoA | cytosol | 1.1.1.35 | NZ_CP028918_1_3273665_3275830 | -
rxn02680_c0: Octanoyl-CoA:acetyl-CoA C-acyltransferase | Acetyl-CoA + Octanoyl-CoA <=> CoA + 3-Oxodecanoyl-CoA | cytosol | 2.3.1.9, 2.3.1.16 | - | -
rxn03244_c0: (S)-Hydroxydecanoyl-CoA:NAD+ oxidoreductase | NAD + (S)-Hydroxydecanoyl-CoA <=> H+ + NADH + 3-Oxodecanoyl-CoA | cytosol | 1.1.1.35 | NZ_CP028918_1_3273665_3275830 | -
rxn02804_c0: myristoyl-CoA:acetylCoA C-myristoyltransferase | Acetyl-CoA + Myristoyl-CoA <=> CoA + 3-Oxopalmitoyl-CoA | cytosol | 2.3.1.9, 2.3.1.16 | - | -
rxn03239_c0: (S)-3-Hydroxyhexadecanoyl-CoA:NAD+ oxidoreductase | NAD + (S)-3-Hydroxyhexadecanoyl-CoA <=> H+ + NADH + 3-Oxopalmitoyl-CoA | cytosol | 1.1.1.35 | NZ_CP028918_1_3273665_3275830 | -
rxn03243_c0: Decanoyl-CoA:acetyl-CoA C-acyltransferase | Acetyl-CoA + Decanoyl-CoA <=> CoA + 3-Oxododecanoyl-CoA | cytosol | 2.3.1.9, 2.3.1.16 | - | -
rxn03242_c0: (S)-3-Hydroxydodecanoyl-CoA:NAD+ oxidoreductase | NAD + (S)-3-Hydroxydodecanoyl-CoA <=> H+ + NADH + 3-Oxododecanoyl-CoA | cytosol | 1.1.1.35 | NZ_CP028918_1_3273665_3275830 | -
rxn03248_c0: Hexanoyl-CoA:acetyl-CoA C-acyltransferase | Acetyl-CoA + Hexanoyl-CoA <=> CoA + 3-Oxooctanoyl-CoA | cytosol | 2.3.1.9, 2.3.1.16 | - | -
rxn03246_c0: (S)-Hydroxyoctanoyl-CoA:NAD+ oxidoreductase | NAD + (S)-Hydroxyoctanoyl-CoA <=> H+ + NADH + 3-Oxooctanoyl-CoA | cytosol | 1.1.1.35 | NZ_CP028918_1_3273665_3275830 | -
rxn03796_c0: rxn03796 | CoA + Benzoyl acetyl-CoA <=> H+ + Acetyl-CoA + Benzoyl-CoA | cytosol | 2.3.1.9, 2.3.1.16 | - | -
rxn05831_c0: Acyl-CoA:acetyl-CoA C-acyltransferase | Acetyl-CoA + Acyl-CoA <=> CoA + 3-Oxoacyl-CoA | cytosol | 2.3.1.9, 2.3.1.16 | - | -
rxn06037_c0: (3S)-3-Hydroxyacyl-CoA:NAD+ oxidoreductase | NAD + (S)-3-Hydroxyacyl-CoA <=> H+ + NADH + 3-Oxoacyl-CoA | cytosol | 1.1.1.35 | NZ_CP028918_1_3273665_3275830 | -
rxn06510_c0: Lauroyl-CoA:acetyl-CoA C-acyltransferase | Acetyl-CoA + Lauroyl-CoA <=> CoA + 3-Oxotetradecanoyl-CoA | cytosol | 2.3.1.9, 2.3.1.16 | - | -
rxn06777_c0: (S)-3-Hydroxytetradecanoyl-CoA:NAD+ oxidoreductase | H+ + NADH + 3-Oxotetradecanoyl-CoA => NAD + (S)-3-Hydroxytetradecanoyl-CoA | cytosol | 1.1.1.35 | NZ_CP028918_1_3273665_3275830 | -
rxn07681_c0: rxn07681 | Acetyl-CoA + OPC6-CoA <=> CoA + 3-Oxo-OPC8-CoA | cytosol | 2.3.1.9, 2.3.1.16 | - | -
rxn07680_c0: rxn07680 | NAD + 3-Hydroxy-OPC8-CoA <=> H+ + NADH + 3-Oxo-OPC8-CoA | cytosol | 1.1.1.35 | NZ_CP028918_1_3273665_3275830 | -
rxn07685_c0: rxn07685 | Acetyl-CoA + OPC4-CoA <=> CoA + 3-Oxo-OPC6-CoA | cytosol | 2.3.1.9, 2.3.1.16 | - | -
rxn07684_c0: rxn07684 | NAD + 3-Hydroxy-OPC6-CoA <=> H+ + NADH + 3-Oxo-OPC6-CoA | cytosol | 1.1.1.35 | NZ_CP028918_1_3273665_3275830 | -
rxn07689_c0: rxn07689 | Acetyl-CoA + (+)-7-Isojasmonic acid CoA <=> CoA + 3-Oxo-OPC4-CoA | cytosol | 2.3.1.9, 2.3.1.16 | - | -
rxn07688_c0: rxn07688 | NAD + 3-Hydroxy-OPC4-CoA <=> H+ + NADH + 3-Oxo-OPC4-CoA | cytosol | 1.1.1.35 | NZ_CP028918_1_3273665_3275830 | -
rxn07727_c0: rxn07727 | Acetyl-CoA + (4Z,7Z,10Z,13Z,16Z,19Z)-Docosahexaenoyl-CoA <=> CoA + (6Z,9Z,12Z,15Z,18Z,21Z)-3-Oxotetracosahexa-6,9,12,15,18,21-enoyl-CoA | cytosol | 2.3.1.9, 2.3.1.16 | - | -
rxn07743_c0: rxn07743 | Acetyl-CoA + (4Z,7Z,10Z,13Z,16Z)-Docosapentaenoyl-CoA <=> CoA + (6Z,9Z,12Z,15Z,18Z)-3-Oxotetracosapenta-6,9,12,15,18-enoyl-CoA | cytosol | 2.3.1.9, 2.3.1.16 | - | -
rxn07880_c0: 7-methyl-3-oxo-6-octenoyl-CoA:acetyl-CoA C-acyltransferase | CoA + 7-Methyl-3-oxo-6-octenoyl-CoA <=> Acetyl-CoA + 5-Methylhex-4-enoyl-CoA | cytosol | 2.3.1.9, 2.3.1.16 | - | -
rxn07884_c0: 3-methylcrotonyl-CoA:acetyl-CoA C-acyltransferase | CoA + 5-Methyl-3-oxo-4-hexenoyl-CoA <=> H+ + Acetyl-CoA + Dimethylacryloyl-CoA | cytosol | 2.3.1.9, 2.3.1.16 | - | -
rxn01451_c0: (S)-3-Hydroxybutanoyl-CoA:NAD+ oxidoreductase | NAD + (S)-3-Hydroxybutyryl-CoA <=> H+ + NADH + Acetoacetyl-CoA | cytosol | 1.1.1.35 | NZ_CP028918_1_3273665_3275830 | -
rxn03287_c0: 3alpha,7alpha,24-trihydroxy-5beta-cholestanoyl-CoA:NAD+ oxidoreductase | NAD + 3alpha,7alpha,24-Trihydroxy-5beta-cholestanoyl-CoA <=> H+ + NADH + 3alpha,7alpha-Dihydroxy-5beta-24-oxocholestanoyl-CoA | cytosol | 1.1.1.35 | NZ_CP028918_1_3273665_3275830 | -
rxn03288_c0: acetyl-CoA C-acyltransferase, putative / 3-ketoacyl-CoA thiolase, putative | CoA + 3alpha,7alpha-Dihydroxy-5beta-24-oxocholestanoyl-CoA => Propionyl-CoA + Chenodeoxyglycocholoyl-CoA | cytosol | 2.3.1.9, 2.3.1.16 | - | -
rxn02639_c0: 3alpha,7alpha,12alpha-trihydroxy-5beta-cholanoyl-CoA:propanoyl-CoA C-acyltransferase | Propionyl-CoA + Choloyl-CoA <=> CoA + 3alpha,7alpha,12alpha-Trihydroxy-5beta-24-oxocholestanoyl-CoA | cytosol | 2.3.1.176, 2.3.1.154 | NZ_CP028918_1_3271499_3272707 | -
rxn03289_c0: 3alpha,7alpha,12alpha,24-tetrahydroxy-5beta-cholestanoyl-CoA:NAD+ oxidoreductase | NAD + 3alpha,7alpha,12alpha,24-Tetrahydroxy-5beta-cholestanoyl-CoA <=> H+ + NADH + 3alpha,7alpha,12alpha-Trihydroxy-5beta-24-oxocholestanoyl-CoA | cytosol | 1.1.1.35 | NZ_CP028918_1_3273665_3275830 | -
rxn15495_c0: 3alpha,7alpha,12alpha,24-tetrahydroxy-5beta-cholestanoyl-CoA:NAD+ oxidoreductase | NAD + (24R,25R)-3alpha,7alpha,12alpha,24-Tetrahydroxy-5beta-cholestan-26- oyl-CoA <=> H+ + NADH + 3alpha,7alpha,12alpha-Trihydroxy-5beta-24-oxocholestanoyl-CoA | cytosol | 1.1.1.35 | NZ_CP028918_1_3273665_3275830 | -
rxn03636_c0: 4,8,12-Trimethyltridecanoyl-CoA:propanoyl-CoA C2-4,8,12-trimethyltridecanoyltransferase | Propionyl-CoA + 4,8,12-Trimethyltridecanoyl-CoA <=> CoA + 3-Oxopristanoyl-CoA | cytosol | 2.3.1.176, 2.3.1.154 | NZ_CP028918_1_3271499_3272707 | -
rxn14138_c0: Propanoyl-CoA:acetyl-CoA C-acyltransferase | Propionyl-CoA + Chenodeoxycholoyl-CoA <=> CoA + 3alpha,7alpha-Dihydroxy-5beta-24-oxocholestanoyl-CoA | cytosol | 2.3.1.176, 2.3.1.154 | NZ_CP028918_1_3271499_3272707 | -
rxn03860_c0: (3S)-3-Hydroxyacyl-CoA:NAD+ oxidoreductase | NAD + (Hydroxymethylphenyl)succinyl-CoA <=> H+ + NADH + Benzoylsuccinyl-CoA | cytosol | 1.1.1.35 | NZ_CP028918_1_3273665_3275830 | -
rxn04750_c0: (S)-3-hydroxyacyl-CoA:NAD+ oxidoreductase | H+ + NADH + 3-Oxoadipyl-CoA => NAD + (3S)-3-Hydroxyadipyl-CoA | cytosol | 1.1.1.35 | NZ_CP028918_1_3273665_3275830 | -
rxn06774_c0: (2S)-2-Methylacyl-CoA 2-epimerase | (2S)-2-Methylacyl-CoA <=> (2R)-2-Methylacyl-CoA | cytosol | 5.1.99.4 | - | -
rxn07883_c0: 3-hydroxy-5-methylhex-4-enoyl-CoA:NAD+ oxidoreductase | NAD + 3-Hydroxy-5-methylhex-4-enoyl-CoA <=> H+ + NADH + 5-Methyl-3-oxo-4-hexenoyl-CoA | cytosol | 1.1.1.35 | NZ_CP028918_1_3273665_3275830 | -
rxn08700_c0: 3-hydroxyacyl-CoA dehydrogenase (3-oxooctadecanoyl-CoA) | NAD + (S)-3-Hydroxyoctadecanoyl-CoA => H+ + NADH + 3-Oxostearoyl-CoA | cytosol | 1.1.1.35 | NZ_CP028918_1_3273665_3275830 | -
rxn08767_c0: 3-ketoacyl-CoA thiolase | CoA + 3-Oxostearoyl-CoA => H+ + Acetyl-CoA + Palmitoyl-CoA | cytosol | 2.3.1.9, 2.3.1.16 | - | -
rxn14274_c0: 3alpha,7alpha-dihydroxy-5beta-cholestanoyl-CoA 25-epimerase | (25R)-3alpha,7alpha-Dihydroxy-5beta-cholestanoyl-CoA <=> (25S)-3alpha,7alpha-Dihydroxy-5beta-cholestanoyl-CoA | cytosol | 5.1.99.4 | - | -
rxn14311_c0: 3alpha,7alpha,12alpha-trihydroxy-5beta-cholestan-26-oyl-CoA25-epimerase | 3 H+ + (25R)-3alpha,7alpha,12alpha-Trihydroxy-5beta-cholestan-26-oyl-CoA <=> (25S)-3alpha,7alpha,12alpha-Trihydroxy-5beta-cholestan-26-oyl-CoA | cytosol | 5.1.99.4 | - | -
rxn15510_c0: 3-Hydroxy-2-methylpropanoate:NAD+ oxidoreductase | NAD + (2R)-3-hydroxy-2-methylpropanoate <=> H+ + NADH + (2S)-2-methyl-3-oxopropanoate | cytosol | 1.1.1.35 | NZ_CP028918_1_3273665_3275830 | -